A KEGG organism pathway
Organism: Desemzia incerta (Prokaryotes > Bacteria > Bacilli > Desemzia)
Projected from a reference pathway through KEGG orthologs, so not all of it need apply to this organism.

[Reactions]
UDP-N-acetyl-alpha-D-glucosamine => UDP-N-acetyl-3-(1-carboxyvinyl)-D-glucosamine. Phosphoenolpyruvate + UDP-N-acetyl-alpha-D-glucosamine <=> UDP-N-acetyl-3-(1-carboxyvinyl)-D-glucosamine + Orthophosphate (R00660, EC 2.5.1.7). Catalysed by UDP-N-acetylglucosamine 1-carboxyvinyltransferase: murA (QNK01_00140), QNK01_05380.
UDP-N-acetyl-3-(1-carboxyvinyl)-D-glucosamine => UDP-N-acetylmuramate. UDP-N-acetylmuramate + NAD+ <=> UDP-N-acetyl-3-(1-carboxyvinyl)-D-glucosamine + NADH + H+ (R03191, EC 1.3.1.98). Catalysed by UDP-N-acetylmuramate dehydrogenase: murB (QNK01_01055).
UDP-N-acetylmuramate => UDP-N-acetylmuramoyl-L-alanine. ATP + UDP-N-acetylmuramate + L-Alanine <=> ADP + Orthophosphate + UDP-N-acetylmuramoyl-L-alanine (R03193, EC 6.3.2.8). Catalysed by UDP-N-acetylmuramate--alanine ligase: murC (QNK01_07580).
UDP-N-acetylmuramoyl-L-alanine => UDP-N-acetylmuramoyl-L-alanyl-D-glutamate. ATP + UDP-N-acetylmuramoyl-L-alanine + D-Glutamate <=> ADP + Orthophosphate + UDP-N-acetylmuramoyl-L-alanyl-D-glutamate (R02783, EC 6.3.2.9). Catalysed by UDP-N-acetylmuramoylalanine--D-glutamate ligase: murD (QNK01_07945).
UDP-N-acetylmuramoyl-L-alanyl-D-glutamate => UDP-N-acetylmuramoyl-L-alanyl-gamma-D-glutamyl-L-lysine. ATP + UDP-N-acetylmuramoyl-L-alanyl-D-glutamate + L-Lysine <=> ADP + Orthophosphate + UDP-N-acetylmuramoyl-L-alanyl-gamma-D-glutamyl-L-lysine (R02786, EC 6.3.2.7). Catalysed by UDP-N-acetylmuramoyl-L-alanyl-D-glutamate-L-lysine ligase: QNK01_07860.
UDP-N-acetylmuramoyl-L-alanyl-gamma-D-glutamyl-L-lysine + D-Alanyl-D-alanine => UDPMurNAc(oyl-L-Ala-D-gamma-Glu-L-Lys-D-Ala-D-Ala). ATP + UDP-N-acetylmuramoyl-L-alanyl-gamma-D-glutamyl-L-lysine + D-Alanyl-D-alanine <=> ADP + Orthophosphate + UDPMurNAc(oyl-L-Ala-D-gamma-Glu-L-Lys-D-Ala-D-Ala) (R04573, EC 6.3.2.10). Catalysed by UDP-N-acetylmuramoyl-tripeptide--D-alanyl-D-alanine ligase: murF (QNK01_05405).
UDPMurNAc(oyl-L-Ala-D-gamma-Glu-L-Lys-D-Ala-D-Ala) + di-trans,poly-cis-Undecaprenyl phosphate => MurAc(oyl-L-Ala-D-gamma-Glu-L-Lys-D-Ala-D-Ala)-diphospho-undecaprenol. UDPMurNAc(oyl-L-Ala-D-gamma-Glu-L-Lys-D-Ala-D-Ala) + di-trans,poly-cis-Undecaprenyl phosphate <=> UMP + MurAc(oyl-L-Ala-D-gamma-Glu-L-Lys-D-Ala-D-Ala)-diphospho-undecaprenol (R05629, EC 2.7.8.13). Catalysed by phospho-N-acetylmuramoyl-pentapeptide-transferase: mraY (QNK01_07940).
MurAc(oyl-L-Ala-D-gamma-Glu-L-Lys-D-Ala-D-Ala)-diphospho-undecaprenol => Undecaprenyl-diphospho-N-acetylmuramoyl-(N-acetylglucosamine)-L-alanyl-gamma-D-glutamyl-L-lysyl-D-alanyl-D-alanine. MurAc(oyl-L-Ala-D-gamma-Glu-L-Lys-D-Ala-D-Ala)-diphospho-undecaprenol + UDP-N-acetyl-alpha-D-glucosamine <=> Undecaprenyl-diphospho-N-acetylmuramoyl-(N-acetylglucosamine)-L-alanyl-gamma-D-glutamyl-L-lysyl-D-alanyl-D-alanine + UDP (R05662, EC 2.4.1.227). Catalysed by UDP-N-acetylglucosamine--N-acetylmuramyl-(pentapeptide) pyrophosphoryl-undecaprenol N-acetylglucosamine transferase: murG (QNK01_07950).
UDP-N-acetylmuramoyl-L-alanyl-D-glutamate => UDP-N-acetylmuramoyl-L-alanyl-gamma-D-glutamyl-meso-2,6-diaminopimelate. ATP + UDP-N-acetylmuramoyl-L-alanyl-D-glutamate + meso-2,6-Diaminoheptanedioate <=> ADP + Orthophosphate + UDP-N-acetylmuramoyl-L-alanyl-gamma-D-glutamyl-meso-2,6-diaminopimelate (R02788, EC 6.3.2.13). Catalysed by UDP-N-acetylmuramoyl-L-alanyl-D-glutamate--2,6-diaminopimelate ligase: QNK01_00775, QNK01_01385, QNK01_02570.
UDP-N-acetylmuramoyl-L-alanyl-gamma-D-glutamyl-meso-2,6-diaminopimelate + D-Alanyl-D-alanine => UDP-N-acetylmuramoyl-L-alanyl-D-glutamyl-6-carboxy-L-lysyl-D-alanyl-D-alanine. ATP + UDP-N-acetylmuramoyl-L-alanyl-gamma-D-glutamyl-meso-2,6-diaminopimelate + D-Alanyl-D-alanine <=> ADP + Orthophosphate + UDP-N-acetylmuramoyl-L-alanyl-D-glutamyl-6-carboxy-L-lysyl-D-alanyl-D-alanine (R04617, EC 6.3.2.10). Catalysed by UDP-N-acetylmuramoyl-tripeptide--D-alanyl-D-alanine ligase: murF.
UDP-N-acetylmuramoyl-L-alanyl-D-glutamyl-6-carboxy-L-lysyl-D-alanyl-D-alanine + di-trans,poly-cis-Undecaprenyl phosphate => Undecaprenyl-diphospho-N-acetylmuramoyl-L-alanyl-D-glutamyl-meso-2,6-diaminopimeloyl-D-alanyl-D-alanine. UDP-N-acetylmuramoyl-L-alanyl-D-glutamyl-6-carboxy-L-lysyl-D-alanyl-D-alanine + di-trans,poly-cis-Undecaprenyl phosphate <=> UMP + Undecaprenyl-diphospho-N-acetylmuramoyl-L-alanyl-D-glutamyl-meso-2,6-diaminopimeloyl-D-alanyl-D-alanine (R05630, EC 2.7.8.13). Catalysed by phospho-N-acetylmuramoyl-pentapeptide-transferase: mraY.
Undecaprenyl-diphospho-N-acetylmuramoyl-L-alanyl-D-glutamyl-meso-2,6-diaminopimeloyl-D-alanyl-D-alanine => Undecaprenyl-diphospho-N-acetylmuramoyl-(N-acetylglucosamine)-L-alanyl-D-glutamyl-meso-2,6-diaminopimeloyl-D-alanyl-D-alanine. Undecaprenyl-diphospho-N-acetylmuramoyl-L-alanyl-D-glutamyl-meso-2,6-diaminopimeloyl-D-alanyl-D-alanine + UDP-N-acetyl-alpha-D-glucosamine <=> Undecaprenyl-diphospho-N-acetylmuramoyl-(N-acetylglucosamine)-L-alanyl-D-glutamyl-meso-2,6-diaminopimeloyl-D-alanyl-D-alanine + UDP (R05032, EC 2.4.1.227). Catalysed by UDP-N-acetylglucosamine--N-acetylmuramyl-(pentapeptide) pyrophosphoryl-undecaprenol N-acetylglucosamine transferase: murG.
UDP-N-acetyl-3-(1-carboxyvinyl)-D-glucosamine => UDP-N-acetylmuramate. UDP-N-acetylmuramate + NADP+ <=> UDP-N-acetyl-3-(1-carboxyvinyl)-D-glucosamine + NADPH + H+ (R03192, EC 1.3.1.98). Catalysed by UDP-N-acetylmuramate dehydrogenase: murB.
D-Alanine <=> D-Alanyl-D-alanine. ATP + 2 D-Alanine <=> ADP + Orthophosphate + D-Alanyl-D-alanine (R01150, EC 6.3.2.4). Catalysed by D-alanine-D-alanine ligase: QNK01_05400.
di-trans,poly-cis-Undecaprenol => di-trans,poly-cis-Undecaprenyl phosphate. ATP + di-trans,poly-cis-Undecaprenol <=> ADP + di-trans,poly-cis-Undecaprenyl phosphate (R05626, EC 2.7.1.66). Catalysed by undecaprenol kinase: QNK01_09655.
trans,trans-Farnesyl diphosphate => di-trans,poly-cis-Undecaprenyl diphosphate. trans,trans-Farnesyl diphosphate + 8 Isopentenyl diphosphate <=> di-trans,poly-cis-Undecaprenyl diphosphate + 8 Diphosphate (R06447, EC 2.5.1.31). Catalysed by undecaprenyl diphosphate synthase: QNK01_09840.
di-trans,poly-cis-Undecaprenyl diphosphate => di-trans,poly-cis-Undecaprenyl phosphate. di-trans,poly-cis-Undecaprenyl diphosphate + H2O <=> di-trans,poly-cis-Undecaprenyl phosphate + Orthophosphate (R05627, EC 3.6.1.27). Catalysed by undecaprenyl-diphosphatase: QNK01_00300; undecaprenyl-diphosphatase: QNK01_06790.

[Other genes on the map]
QNK01_09050: PBP1A family penicillin-binding protein [K05366; EC 2.4.99.28, 3.4.16.4]
QNK01_07470: PBP1A family penicillin-binding protein [K12555; EC 2.4.99.28, 3.4.16.4]
QNK01_07935: penicillin-binding protein [K08724]
QNK01_10245: penicillin-binding protein 2 [K21465]
QNK01_03470: serine hydrolase [K07258; EC 3.4.16.4]
QNK01_00010: M15 family metallopeptidase [K07260; EC 3.4.17.14]
QNK01_07120: transglycosylase domain-containing protein [K03693]

[Compounds on the reference map, across all species]
UDP-N-acetyl-alpha-D-glucosamine; D-Alanine; trans,trans-Farnesyl diphosphate; UDP-N-acetylmuramoyl-L-alanyl-D-glutamate; D-Alanyl-D-alanine; UDP-N-acetylmuramate; UDP-N-acetylmuramoyl-L-alanine; di-trans,poly-cis-Undecaprenyl diphosphate; UDP-N-acetyl-3-(1-carboxyvinyl)-D-glucosamine; UDPMurNAc(oyl-L-Ala-D-gamma-Glu-L-Lys-D-Ala-D-Ala); MurAc(oyl-L-Ala-D-gamma-Glu-L-Lys-D-Ala-D-Ala)-diphospho-undecaprenol; UDP-N-acetylmuramoyl-L-alanyl-gamma-D-glutamyl-meso-2,6-diaminopimelate; UDP-N-acetylmuramoyl-L-alanyl-D-glutamyl-6-carboxy-L-lysyl-D-alanyl-D-alanine; UDP-N-acetylmuramoyl-L-alanyl-gamma-D-glutamyl-L-lysine; Undecaprenyl-diphospho-N-acetylmuramoyl-(N-acetylglucosamine)-L-alanyl-gamma-D-glutamyl-L-lysyl-D-alanyl-D-alanine; Undecaprenyl-diphospho-N-acetylmuramoyl-(N-acetylglucosamine)-L-alanyl-D-isoglutaminyl-L-lysyl-D-alanyl-D-alanine; Undecaprenyl-diphospho-N-acetylmuramoyl-(N-acetylglucosamine)-L-alanyl-D-isoglutaminyl-L-lysyl-(glycyl)5-D-alanyl-D-alanine; Crosslinked peptidoglycan; Undecaprenyl-diphospho-N-acetylmuramoyl-L-alanyl-D-glutamyl-meso-2,6-diaminopimeloyl-D-alanyl-D-alanine; Undecaprenyl-diphospho-N-acetylmuramoyl-(N-acetylglucosamine)-L-alanyl-D-glutamyl-meso-2,6-diaminopimeloyl-D-alanyl-D-alanine; Undecaprenyl-diphospho-N-acetylmuramoyl-(N-acetylglucosamine)-L-alanyl-D-isoglutaminyl-L-lysyl-(glycyl)-D-alanyl-D-alanine; Undecaprenyl-diphospho-N-acetylmuramoyl-(N-acetylglucosamine)-L-alanyl-D-isoglutaminyl-L-lysyl-(glycyl)3-D-alanyl-D-alanine; Undecaprenyl-diphospho-N-acetylmuramoyl-(N-acetylglucosamine)-L-alanyl-gamma-D-glutamyl-L-lysyl-(L-alanyl-L-alanyl)-D-alanyl-D-alanine; Undecaprenyl-diphospho-N-acetylmuramoyl-(N-acetylglucosamine)-L-alanyl-gamma-D-glutamyl-L-lysyl-(L-alanyl)-D-alanyl-D-alanine; di-trans,poly-cis-Undecaprenyl phosphate; di-trans,poly-cis-Undecaprenol; UDP-N-acetyl-alpha-D-muramoyl-L-alanyl-L-glutamate

Name of this pathway: Peptidoglycan biosynthesis - Desemzia incerta
KEGG pathway dinc00550
Class: Metabolism > Glycan biosynthesis and metabolism

Peptidoglycan is a macromolecule made of long aminosugar strands cross-linked by short peptides. It forms the cell wall in bacteria surrounding the cytoplasmic membrane. The glycan strands are typically comprised of repeating N-acetylglucosamine (GlcNAc) and N-acetylmuramic acid (MurNAc) disaccharides. Each MurNAc is linked to a peptide of three to five amino acid residues. Disaccharide subunits are first assembled on the cytoplasmic side of the bacterial membrane on a polyisoprenoid anchor (lipid I and II). Polymerization of disaccharide subunits by transglycosylases and cross-linking of glycan strands by transpeptidases occur on the other side of the membrane. Bacterial cell wall biosynthesis inhibitors form a major class of antibiotics.

[Related pathways]
D-Amino acid metabolism; Amino sugar and nucleotide sugar metabolism; Terpenoid backbone biosynthesis
